MapMan bin: Phytohormone action > ethylene > perception and signal transduction > receptor protein (ETR/ERS)
Species: Lupinus albus
Database: MapMan bin assignment (PLAZA 5.0)
Identifier: 11.5.2.1
Parent bin: Phytohormone action > ethylene > perception and signal transduction

Genes assigned to this bin (7):
Lalb_Chr02g0150591, Lalb_Chr03g0033751, Lalb_Chr03g0037051, Lalb_Chr04g0259871, Lalb_Chr18g0044061, Lalb_Chr19g0131841, Lalb_Chr21g0309341
